Photosynthesis > photophosphorylation > photosystem II > PS-II complex > component PsbTn
Fragaria vesca, MapMan bin assignment (PLAZA 5.0)

Identifier: 1.1.1.2.10
Parent bin: Photosynthesis > photophosphorylation > photosystem II > PS-II complex

Genes assigned to this bin (1):
- FvH4_3g28710
